Hedgehog signaling pathway - fly - Poecilia reticulata (guppy)
KEGG pathway pret04341
Organism: Poecilia reticulata (guppy) (Eukaryotes > Animals > Fishes > other Teleostei)
The steps and any description are KEGG's general ones. This genome's genes are matched to them by orthology.
Class: Environmental Information Processing > Signal transduction

[Interactions and regulation (reference wiring, genes placed by orthology)]
* ptch1 inhibits smo.
* smurf1/smurf2 activates ptch1.
* stk36 inhibits sufu.
* grk4 group (grk4, grk5l, grk6, 103473195 [GRK4_5_6]) activates smo by phosphorylation.
* prkacba group (prkacba, prkacaa, prkacbb, prkacab) activates smo by phosphorylation.
* csnk1a1 group (csnk1a1, csnk1g1, csnk1g2b, csnk1e, 103479254 [CSNK1G], 103468446 [CSNK1E]) activates smo by phosphorylation.

[Genes]
* gsk3ba (103459583): glycogen synthase kinase-3 beta isoform X1 [K03083; EC 2.7.11.26]
* skp1 (103459979): S-phase kinase-associated protein 1 [K03094]
* cul1 (103457010): cullin-1 [K03347]
* fbxw11a (103471323): F-box/WD repeat-containing protein 11 isoform X1 [K03362]
* rbx1 (103468459): E3 ubiquitin-protein ligase RBX1 [K03868; EC 2.3.2.32]
* cul3b (103474461): cullin-3 isoform X1 [K03869]
* 103479391: cullin-3-like [K03869]
* prkacba (103464159): cAMP-dependent protein kinase catalytic subunit beta isoform X1 [K04345; EC 2.7.11.11]
* prkacaa (103468785): cAMP-dependent protein kinase catalytic subunit alpha isoform X1 [K04345; EC 2.7.11.11]
* prkacbb (103479663): cAMP-dependent protein kinase catalytic subunit beta-like isoform X1 [K04345; EC 2.7.11.11]
* prkacab (103481100): cAMP-dependent protein kinase catalytic subunit alpha [K04345; EC 2.7.11.11]
* bmp4 (103458754): bone morphogenetic protein 4 [K04662]
* smurf1 (103468478): E3 ubiquitin-protein ligase SMURF1 isoform X1 [K04678; EC 2.3.2.26]
* smurf2 (103468522): E3 ubiquitin-protein ligase SMURF2 [K04678; EC 2.3.2.26]
* smurf2 (103471952): E3 ubiquitin-protein ligase SMURF2 isoform X1 [K04678; EC 2.3.2.26]
* ptch1 (103470155): patched 1 [K06225]
* smo (103459265): smoothened homolog [K06226]
* stk36 (103475805): serine/threonine-protein kinase 36 isoform X1 [K06228; EC 2.7.11.1]
* sufu (103476934): suppressor of fused [K06229]
* grk4 (103464439): G protein-coupled receptor kinase 4 isoform X1 [K08291; EC 2.7.11.16]
* grk5l (103470661): G protein-coupled receptor kinase 5-like [K08291; EC 2.7.11.16]
* 103473195: G protein-coupled receptor kinase 6-like [K08291; EC 2.7.11.16]
* grk6 (103476239): G protein-coupled receptor kinase 6 [K08291; EC 2.7.11.16]
* csnk1a1 (103460552): casein kinase I isoform X1 [K08957; EC 2.7.11.1]
* csnk1g1 (103462141): casein kinase I isoform X4 [K08958; EC 2.7.11.1]
* csnk1g2b (103468226): casein kinase I isoform X1 [K08958; EC 2.7.11.1]
* 103479254: casein kinase I isoform X1 [K08958; EC 2.7.11.1]
* 103468446: casein kinase I [K08960; EC 2.7.11.1]
* csnk1e (103481034): casein kinase I-like isoform X1 [K08960; EC 2.7.11.1]
* en2a (103461021): homeobox protein engrailed-2a [K09319]
* 103476180: homeobox protein engrailed-1-B-like [K09319]
* en2b (103479239): homeobox protein engrailed-2b [K09319]
* 103482469: homeobox protein engrailed-1a-like [K09319]
* spopla (103460736): speckle-type POZ protein [K10523]
* 103481352: speckle-type POZ protein [K10523]
* hhat (103476429): protein-cysteine N-palmitoyltransferase HHAT [K24678; EC 2.3.1.-]
* disp1 (103457761): protein dispatched 1 [K24680]
